Organism: Miscanthus sinensis
Source: MapMan bin assignment (PLAZA 5.0)

Genes assigned to this bin (6):
Misin01G226200, Misin01G324400, Misin02G219300, Misin02G311800, Misin05G151400, Misin06G142200

MapMan bin: Vesicle trafficking > exocytic trafficking > Exocyst complex > component SEC15
Identifier: 22.5.1.7
Parent bin: Vesicle trafficking > exocytic trafficking > Exocyst complex
